Phosphatidylglycerol biosynthesis in Anaerorhabdus furcosa

Class: Phospholipid metabolism. Proteins placed by automatic annotation (unreviewed entries).

Sub-pathway: phosphatidylglycerol from CDP-diacylglycerol
Step 1 of 2: CDP-diacylglycerol--glycerol-3-phosphate 1-phosphatidyltransferase (EC 2.7.8.5). Genes: SAMN02745191_1642 (A0A1T4NIH1)
  a CDP-1,2-diacyl-sn-glycerol + sn-glycerol 3-phosphate = a 1,2-diacyl-sn-glycero-3-phospho-(1'-sn-glycero-3'-phosphate) + CMP + H(+) [RHEA:12593]
